Glutathione biosynthesis in Achromobacter pulmonis

Class: Sulfur metabolism. Proteins placed by automatic annotation (unreviewed entries).

Sub-pathway: glutathione from L-cysteine and L-glutamate
Step 1 of 2: glutamate--cysteine ligase (EC 6.3.2.2). Genes: gshA (C1I89_13440, A0A2N8KJ63), gshA (LMG26788_00976, A0A6S7CFX3)
  L-cysteine + L-glutamate + ATP = gamma-L-glutamyl-L-cysteine + ADP + phosphate + H(+) [RHEA:13285]
Step 2 of 2: glutathione synthase (EC 6.3.2.3). Genes: gshB (C1I89_04985, A0A2N8KQJ8), gshB (LMG26788_05018, A0A6S7EN24)
  gamma-L-glutamyl-L-cysteine + glycine + ATP = glutathione + ADP + phosphate + H(+) [RHEA:13557]
